Carbohydrate-active enzymes of one genome, by CAZy family (locus or protein name [GenBank protein]).
Glycoside Hydrolases (GH) in 41 proteins; GlycosylTransferases (GT) in 26 proteins; Carbohydrate Esterases (CE) in 2 proteins; Carbohydrate-Binding Modules (CBM) in 12 proteins

GH2
  X956_07265 [AJC69852.1]
  X956_08565 [AJC70049.1]
  X956_08905 [AJC70102.1]
  X956_08955 [AJC70109.1]
  X956_08860 [AJC70096.1]
GH3
  X956_07255 [AJC69850.1]
GH4
  X956_10070 [AJC70271.1]
GH13
  X956_02380 [AJC69108.1]
  X956_06065 [AJC69670.1]
  X956_07815 [AJC69938.1]
  X956_08705 [AJC70071.1]
  X956_02140 [AJC69068.1]
  X956_02160 [AJC69072.1]
  X956_07820 [AJC69939.1]
  X956_07860 [AJC69947.1]
  X956_09875 [AJC70248.1]
GH13+CBM48+GH13
  X956_06395 [AJC69713.1]
GH16
  X956_10165 [AJC70287.1]
  X956_01000 [AJC70391.1]
GH20+CBM32
  X956_08865 [AJC70693.1]
GH29
  X956_00675 [AJC68842.1]
GH31
  X956_02300 [AJC69098.1]
  X956_02375 [AJC69107.1]
  X956_09040 [AJC70122.1]
GH31+CBM35
  X956_02305 (fragment) [AJC69099.1]
GH33
  X956_03635 [AJC69304.1]
GH33+GH123
  X956_00875 (fragment) [AJC68877.1]
GH36
  X956_00995 [AJC68894.1]
  X956_10185 [AJC70291.1]
GH63
  X956_08930 [AJC70697.1]
GH77
  X956_07370 [AJC69867.1]
GH112
  X956_00620 [AJC68833.1]
GH123
  X956_01260 [AJC68936.1]
GT2
  X956_02565 [AJC69137.1]
  X956_05685 [AJC69614.1]
  X956_07490 [AJC69885.1]
  X956_02545 [AJC69133.1]
  X956_02550 [AJC69134.1]
  X956_07450 [AJC69879.1]
  X956_07480 [AJC69883.1]
  X956_07465 [AJC69881.1]
  X956_09995 [AJC70265.1]
  X956_02650 [AJC70457.1]
  X956_02700 [AJC70460.1]
GT4
  X956_04360 (fragment) [AJC69399.1]
  X956_02595 [AJC69143.1]
  X956_02660 [AJC69150.1]
  X956_05280 [AJC69551.1]
  X956_05995 [AJC69662.1]
  X956_07435 [AJC69876.1]
  X956_02620 [AJC69145.1]
  X956_02605 [AJC70454.1]
GT28
  X956_06660 [AJC69754.1]
GT35
  X956_07790 [AJC69935.1]
GT39
  X956_01785 [AJC69014.1]
GT51
  X956_09860 [AJC70246.1]
GT119
  X956_06665 [AJC70611.1]
  X956_10490 [AJC70339.1]
GTnc
  X956_02645 [AJC69149.1]
CE9
  X956_08095 [AJC69980.1]
CE14
  X956_02035 [AJC69050.1]
CBM32
  X956_00880 [AJC70384.1]
CBM32+GH101+CBM32
  X956_07740 [AJC69926.1]
CBM32+GH20+CBM32
  X956_07735 [AJC69925.1]
CBM48+GH13
  X956_06070 [AJC69671.1]
  X956_06060 [AJC69669.1]
  X956_07780 [AJC69933.1]
  X956_07830 [AJC69941.1]
CBM50
  X956_08235 [AJC70669.1]
CBM50+CBM50+CBM50+GH23
  X956_06210 [AJC69688.1]

This is Trueperella pyogenes TP8.